Cellular respiration > pyruvate oxidation > mitochondrial pyruvate dehydrogenase complex > component E1 heterodimer > subunit alpha
Beta vulgaris, MapMan bin assignment (PLAZA 5.0)

Identifier: 2.2.1.1.1
Parent bin: Cellular respiration > pyruvate oxidation > mitochondrial pyruvate dehydrogenase complex > component E1 heterodimer

Genes assigned to this bin (1):
- EL10Ac6g13096
